A KEGG organism pathway
Organism: Alteromonas algae (Prokaryotes > Bacteria > other Gammaproteobacteria > Alteromonas)
Projected from a reference pathway through KEGG orthologs, so not all of it need apply to this organism.
Only part of this genome's gene assignments is listed here.

## Reaction sequence 1 (genes listed for only part of it)
(1) D-Erythrose 4-phosphate <=> 4-Phospho-D-erythronate. D-Erythrose 4-phosphate + NAD+ + H2O <=> 4-Phospho-D-erythronate + NADH + H+ (R01825, EC 1.2.1.72). Catalysed by D-erythrose 4-phosphate dehydrogenase: epd (ACOJRU_03580).
(2) 4-Phospho-D-erythronate <=> 2-Oxo-3-hydroxy-4-phosphobutanoate. Reaction R04210.
(3) 2-Oxo-3-hydroxy-4-phosphobutanoate <=> O-Phospho-4-hydroxy-L-threonine. O-Phospho-4-hydroxy-L-threonine + 2-Oxoglutarate <=> 2-Oxo-3-hydroxy-4-phosphobutanoate + L-Glutamate (R05085, EC 2.6.1.52). Catalysed by phosphoserine aminotransferase: serC (ACOJRU_08445).
(4) O-Phospho-4-hydroxy-L-threonine => 2-Amino-3-oxo-4-phosphonooxybutyrate. O-Phospho-4-hydroxy-L-threonine + NAD+ <=> 2-Amino-3-oxo-4-phosphonooxybutyrate + NADH + H+ (R05681, EC 1.1.1.262). Catalysed by 4-hydroxythreonine-4-phosphate dehydrogenase: pdxA (ACOJRU_03265).
(5) 2-Amino-3-oxo-4-phosphonooxybutyrate => 3-Amino-2-oxopropyl phosphate. 2-Amino-3-oxo-4-phosphonooxybutyrate <=> 3-Amino-2-oxopropyl phosphate + CO2 (R07406, EC 1.1.1.262). Catalysed by 4-hydroxythreonine-4-phosphate dehydrogenase: pdxA.
(6) 3-Amino-2-oxopropyl phosphate => Pyridoxine phosphate. 3-Amino-2-oxopropyl phosphate + 1-Deoxy-D-xylulose 5-phosphate <=> Pyridoxine phosphate + Orthophosphate + 2 H2O (R05838, EC 2.6.99.2). Catalysed by pyridoxine 5-phosphate synthase: pdxJ (ACOJRU_03310).
(7) Pyridoxine phosphate => Pyridoxal phosphate. Reaction R00278.

## Further reactions
* O-Phospho-4-hydroxy-L-threonine => 4-Hydroxy-L-threonine. O-Phospho-4-hydroxy-L-threonine + H2O <=> 4-Hydroxy-L-threonine + Orthophosphate (R05086, EC 4.2.3.1). Catalysed by threonine synthase: thrC (ACOJRU_13500).

This pathway is Vitamin B6 metabolism - Alteromonas algae.
KEGG pathway aale00750
Class: Metabolism > Metabolism of cofactors and vitamins

## Modules complete in this genome
* Pyridoxal phosphate biosynthesis, erythrose-4P => pyridoxal-P (M00124)
